MapMan bin: Photosynthesis > photophosphorylation > photosystem II > photosynthetic acclimation > non-photochemical quenching (NPQ) > qE/qZ-type quenching > regulatory protein (FLAP1)
Species: Cenchrus purpureus
Database: MapMan bin assignment (PLAZA 5.0)
Identifier: 1.1.1.5.3.1.4
Parent bin: Photosynthesis > photophosphorylation > photosystem II > photosynthetic acclimation > non-photochemical quenching (NPQ) > qE/qZ-type quenching

Genes assigned to this bin (4):
GWHGAORA035611, GWHGAORA051356, GWHGAORA013418, GWHGAORA035639
